# Aminoacyl-tRNA biosynthesis - Paracoccus alcaliphilus
KEGG pathway palp00970
Organism: Paracoccus alcaliphilus (Prokaryotes > Bacteria > Alphaproteobacteria > Paracoccus)
Derived from the reference map by orthology, which does not show that the pathway is active here.
Class: Genetic Information Processing > Translation

Reactions:
  L-Tyrosine => L-Tyrosyl-tRNA(Tyr). ATP + L-Tyrosine + tRNA(Tyr) <=> AMP + Diphosphate + L-Tyrosyl-tRNA(Tyr) (R02918, EC 6.1.1.1). Catalysed by tyrosyl-tRNA synthetase: JHW40_10135.
  L-Alanine => L-Alanyl-tRNA. ATP + L-Alanine + tRNA(Ala) <=> AMP + Diphosphate + L-Alanyl-tRNA (R03038, EC 6.1.1.7). Catalysed by alanyl-tRNA synthetase: alaS (JHW40_09250).
  L-Arginine => L-Arginyl-tRNA(Arg). ATP + L-Arginine + tRNA(Arg) <=> AMP + Diphosphate + L-Arginyl-tRNA(Arg) (R03646, EC 6.1.1.19). Catalysed by arginyl-tRNA synthetase: JHW40_09000.
  L-Asparaginyl-tRNA(Asn) => L-Aspartyl-tRNA(Asn). L-Asparaginyl-tRNA(Asn) + L-Glutamate + Orthophosphate + ADP <=> L-Aspartyl-tRNA(Asn) + L-Glutamine + ATP + H2O (R04212, EC 6.3.5.6). Catalysed by aspartyl-tRNA(Asn)/glutamyl-tRNA(Gln) amidotransferase subunit A: gatA (JHW40_01230), JHW40_03980; aspartyl-tRNA(Asn)/glutamyl-tRNA(Gln) amidotransferase subunit B: gatB (JHW40_15990); aspartyl-tRNA(Asn)/glutamyl-tRNA(Gln) amidotransferase subunit C: gatC (JHW40_01235).
  L-Cysteine => L-Cysteinyl-tRNA(Cys). ATP + L-Cysteine + tRNA(Cys) <=> AMP + Diphosphate + L-Cysteinyl-tRNA(Cys) (R03650, EC 6.1.1.16). Catalysed by cysteinyl-tRNA synthetase: JHW40_10570.
  Glutaminyl-tRNA => L-Glutamyl-tRNA(Gln). Glutaminyl-tRNA + L-Glutamate + Orthophosphate + ADP <=> L-Glutamyl-tRNA(Gln) + L-Glutamine + ATP + H2O (R03905, EC 6.3.5.7). Catalysed by aspartyl-tRNA(Asn)/glutamyl-tRNA(Gln) amidotransferase subunit A: gatA, JHW40_03980; aspartyl-tRNA(Asn)/glutamyl-tRNA(Gln) amidotransferase subunit B: gatB; aspartyl-tRNA(Asn)/glutamyl-tRNA(Gln) amidotransferase subunit C: gatC.
  Glycine => Glycyl-tRNA(Gly). ATP + Glycine + tRNA(Gly) <=> AMP + Diphosphate + Glycyl-tRNA(Gly) (R03654, EC 6.1.1.14). Catalysed by glycyl-tRNA synthetase alpha chain: JHW40_16165; glycyl-tRNA synthetase beta chain: JHW40_16175.
  L-Histidine => L-Histidyl-tRNA(His). ATP + L-Histidine + tRNA(His) <=> AMP + Diphosphate + L-Histidyl-tRNA(His) (R03655, EC 6.1.1.21). Catalysed by histidyl-tRNA synthetase: JHW40_15670.
  L-Isoleucine => L-Isoleucyl-tRNA(Ile). ATP + L-Isoleucine + tRNA(Ile) <=> AMP + Diphosphate + L-Isoleucyl-tRNA(Ile) (R03656, EC 6.1.1.5). Catalysed by isoleucyl-tRNA synthetase: JHW40_12380.
  L-Leucine => L-Leucyl-tRNA. ATP + L-Leucine + tRNA(Leu) <=> AMP + Diphosphate + L-Leucyl-tRNA (R03657, EC 6.1.1.4). Catalysed by leucyl-tRNA synthetase: JHW40_03475.
  L-Lysine => L-Lysyl-tRNA. ATP + L-Lysine + tRNA(Lys) <=> AMP + Diphosphate + L-Lysyl-tRNA (R03658, EC 6.1.1.6). Catalysed by lysyl-tRNA synthetase, class I: JHW40_13250.
  L-Methionine => L-Methionyl-tRNA. ATP + L-Methionine + tRNA(Met) <=> AMP + Diphosphate + L-Methionyl-tRNA (R03659, EC 6.1.1.10). Catalysed by methionyl-tRNA synthetase: JHW40_13905.
  L-Methionyl-tRNA + 10-Formyltetrahydrofolate <=> Tetrahydrofolate + N-Formylmethionyl-tRNA (R03940, EC 2.1.2.9). Catalysed by methionyl-tRNA formyltransferase: JHW40_06285.
  L-Phenylalanine => L-Phenylalanyl-tRNA(Phe). ATP + L-Phenylalanine + tRNA(Phe) <=> AMP + Diphosphate + L-Phenylalanyl-tRNA(Phe) (R03660, EC 6.1.1.20). Catalysed by phenylalanyl-tRNA synthetase alpha chain: pheS (JHW40_15110); phenylalanyl-tRNA synthetase beta chain: JHW40_00965.
  L-Proline => L-Prolyl-tRNA(Pro). ATP + L-Proline + tRNA(Pro) <=> AMP + Diphosphate + L-Prolyl-tRNA(Pro) (R03661, EC 6.1.1.15). Catalysed by prolyl-tRNA synthetase: JHW40_13280.
  L-Serine => L-Seryl-tRNA(Ser). ATP + L-Serine + tRNA(Ser) <=> AMP + Diphosphate + L-Seryl-tRNA(Ser) (R03662, EC 6.1.1.11). Catalysed by seryl-tRNA synthetase: serS (JHW40_00535).
  L-Threonine => L-Threonyl-tRNA(Thr). ATP + L-Threonine + tRNA(Thr) <=> AMP + Diphosphate + L-Threonyl-tRNA(Thr) (R03663, EC 6.1.1.3). Catalysed by threonyl-tRNA synthetase: thrS (JHW40_11645).
  L-Tryptophan => L-Tryptophanyl-tRNA(Trp). ATP + L-Tryptophan + tRNA(Trp) <=> AMP + Diphosphate + L-Tryptophanyl-tRNA(Trp) (R03664, EC 6.1.1.2). Catalysed by tryptophanyl-tRNA synthetase: trpS (JHW40_09985).
  L-Valine => L-Valyl-tRNA(Val). ATP + L-Valine + tRNA(Val) <=> AMP + Diphosphate + L-Valyl-tRNA(Val) (R03665, EC 6.1.1.9). Catalysed by valyl-tRNA synthetase: JHW40_18100.
  L-Aspartate => L-Aspartyl-tRNA(Asp). tRNA(Asp) + L-Aspartate + ATP <=> L-Aspartyl-tRNA(Asp) + Diphosphate + AMP (R05577, EC 6.1.1.12). Catalysed by aspartyl-tRNA synthetase: aspS (JHW40_15380).
  L-Glutamate => L-Glutamyl-tRNA(Glu). tRNA(Glu) + L-Glutamate + ATP <=> L-Glutamyl-tRNA(Glu) + Diphosphate + AMP (R05578, EC 6.1.1.17). Catalysed by glutamyl-tRNA synthetase: JHW40_15265, JHW40_17540.
  L-Serine => L-Seryl-tRNA(Sec). ATP + L-Serine + tRNA(Sec) <=> AMP + Diphosphate + L-Seryl-tRNA(Sec) (R08218, EC 6.1.1.11). Catalysed by seryl-tRNA synthetase: serS.
  L-Seryl-tRNA(Sec) => L-Selenocysteinyl-tRNA(Sec). L-Seryl-tRNA(Sec) + Selenophosphoric acid <=> L-Selenocysteinyl-tRNA(Sec) + Orthophosphate (R08219, EC 2.9.1.1). Catalysed by L-seryl-tRNA(Ser) seleniumtransferase: JHW40_20890, JHW40_21020.

Other genes on the map:
  JHW40_03360: tRNA-Ile [K14227]
  JHW40_09485: tRNA-Trp [K14235]
  JHW40_11315: tRNA-Sec [K14238]
